A KEGG organism pathway
Organism: Aeoliella mucimassa (Prokaryotes > Bacteria > Planctomycetota > Aeoliella)
The steps and any description are KEGG's general ones. This genome's genes are matched to them by orthology.
Only part of this genome's gene assignments is listed here.

Reactions:
* alpha-D-Ribose 1,2-cyclic phosphate 5-phosphate => D-Ribose 1,5-bisphosphate. alpha-D-Ribose 1,2-cyclic phosphate 5-phosphate + H2O <=> D-Ribose 1,5-bisphosphate (R10205, EC 3.1.4.55). Catalysed by phosphoribosyl 1,2-cyclic phosphate phosphodiesterase: phnP (Pan181_18180).
* 2-Aminoethylphosphonate => Phosphonoacetaldehyde. 2-Aminoethylphosphonate + Pyruvate <=> Phosphonoacetaldehyde + L-Alanine (R04152, EC 2.6.1.37). Catalysed by 2-aminoethylphosphonate-pyruvate transaminase: phnW (Pan181_49220).

The pathway described above: Phosphonate and phosphinate metabolism - Aeoliella mucimassa
KEGG pathway amuc00440
Class: Metabolism > Metabolism of other amino acids

Natural products containing carbon-phosphorous bonds, so-called C-P compounds, are derivatives of phosphonate and phosphinate with substitution of alkyl group for hydrogen of phosphorus-hydrogen bonds. C-P compounds have been found in many organisms, but only protists and bacteria, mostly Actinobacteria, have biosynthetic capacity. A common reaction in the biosynthetic pathway is C-P bond forming reaction from phosphoenolpyruvate (PEP) to phosphonopyruvate (PnPy) catalyzed by PEP phosphomutase. 2-Aminoethylphosphonate (AEP) is the most abundant C-P compound in the natural world. AEP derivatives include phosphonoprotein, phosphonoglycan, and phosphonolipid. Other known C-P compounds are bioactive substances used in medicine (antibiotics) and agriculture (herbicide) such as fosfomycin, FR-33289, rhizocticin, and bialaphos.
